# Biosynthesis of unsaturated fatty acids - Kitasatospora setae
KEGG pathway ksk01040
Organism: Kitasatospora setae (Prokaryotes > Bacteria > Actinomycetota > Kitasatospora)
Genes are placed on KEGG's reference pathway by orthology. The organism may not use every step.
Class: Metabolism > Lipid metabolism

Reactions:
  (6Z,9Z,12Z,15Z,18Z,21Z)-Tetracosahexaenoyl-CoA => (2E,6Z,9Z,12Z,15Z,18Z,21Z)-Tetracosaheptaenoyl-CoA. (6Z,9Z,12Z,15Z,18Z,21Z)-Tetracosahexaenoyl-CoA + Oxygen <=> (2E,6Z,9Z,12Z,15Z,18Z,21Z)-Tetracosaheptaenoyl-CoA + Hydrogen peroxide (R07934, EC 1.3.3.6). Catalysed by acyl-CoA oxidase: KSE_12570, KSE_58080, KSE_73310.
  (6Z,9Z,12Z,15Z,18Z)-Tetracosapentaenoyl-CoA => (2E,6Z,9Z,12Z,15Z,18Z)-Tetracosahexaenoyl-CoA. (6Z,9Z,12Z,15Z,18Z)-Tetracosapentaenoyl-CoA + Oxygen <=> (2E,6Z,9Z,12Z,15Z,18Z)-Tetracosahexaenoyl-CoA + Hydrogen peroxide (R07950, EC 1.3.3.6). Catalysed by acyl-CoA oxidase: KSE_12570, KSE_58080, KSE_73310.
  Palmitoyl-CoA => Hexadecanoic acid. Palmitoyl-CoA + H2O <=> CoA + Hexadecanoic acid (R01274, EC 3.1.2.20). Catalysed by acyl-CoA thioesterase II: KSE_57660, KSE_64120.
  Octadecanoyl-[acyl-carrier protein] => Oleoyl-[acyl-carrier protein]. Octadecanoyl-[acyl-carrier protein] + 2 Reduced ferredoxin + Oxygen + 2 H+ <=> Oleoyl-[acyl-carrier protein] + 2 Oxidized ferredoxin + 2 H2O (R03370, EC 1.14.19.2). Catalysed by acyl-[acyl-carrier protein] desaturase: desA (KSE_54350).
  Stearoyl-CoA => Oleoyl-CoA. Stearoyl-CoA + 2 Ferrocytochrome b5 + Oxygen + 2 H+ <=> Oleoyl-CoA + 2 Ferricytochrome b5 + 2 H2O (R02222, EC 1.14.19.1). Catalysed by stearoyl-CoA desaturase (Delta-9 desaturase): KSE_46390.
  Palmitoyl-CoA => Palmitoleoyl-CoA. Palmitoyl-CoA + 2 Ferrocytochrome b5 + Oxygen + 2 H+ <=> Palmitoleoyl-CoA + 2 Ferricytochrome b5 + 2 H2O (R12173, EC 1.14.19.1). Catalysed by stearoyl-CoA desaturase (Delta-9 desaturase): KSE_46390.
